# Acarbose and validamycin biosynthesis - Chryseotalea sp. WA131a
KEGG pathway chrw00525
Organism: Chryseotalea sp. WA131a (Prokaryotes > Bacteria > Bacteroidota > Chryseotalea)
Projected from a reference pathway through KEGG orthologs, so not all of it need apply to this organism.
Only part of this genome's gene assignments is listed here.
Class: Metabolism > Biosynthesis of other secondary metabolites

Reactions
D-Glucose 1-phosphate => dTDP-glucose. dTTP + D-Glucose 1-phosphate <=> Diphosphate + dTDP-glucose (R02328, EC 2.7.7.24). Catalysed by glucose-1-phosphate thymidylyltransferase: rfbA (KA713_13990).
